Glycine cleavage in Plantibacter sp. PA-3-X8

Genome GCF_003856975.1 (Actinomycetota); 5 of 5 orthologous groups present.

- GcvP1, Glycine cleavage system protein P (pyridoxal-binding), N-terminal domain (COG0403; EC 1.4.4.2): EAO79_RS11000 (WP_124769005.1, 973 aa)
- GcvP2, Glycine cleavage system protein P (pyridoxal-binding), C-terminal domain (COG1003; EC 1.4.4.2): EAO79_RS11000 (WP_124769005.1, 973 aa)
- GcvT, Glycine cleavage system protein T (aminomethyltransferase) (COG0404; EC 2.1.2.10): EAO79_RS10990 (WP_124769003.1, 374 aa)
- GcvH, Glycine cleavage system protein H (lipoate-binding) (COG0509): EAO79_RS10995 (WP_124769004.1, 124 aa)
- Lpd, Dihydrolipoyl dehydrogenase (COG1249; EC 1.8.1.4): EAO79_RS13450 (WP_064293772.1, 457 aa), EAO79_RS16260 (WP_124769605.1, 471 aa), EAO79_RS17025 (WP_079707323.1, 478 aa)
